Organism: Zoysia pacifica
Source: PlantRegMap
Method: promoter motif matches that lie in conserved elements or pass the FunTFBS conservation filter

Targets with a functional binding site (FunTFBS) (72):
Zpz_sc01722.1.g00050.1.am.mkhc, Zpz_sc00569.1.g00130.1.am.mkhc, Zpz_sc00085.1.g00030.1.am.mk, Zpz_sc00223.1.g00260.1.am.mk, Zpz_sc03466.1.g00010.1.sm.mk, Zpz_sc00132.1.g00430.1.am.mk, Zpz_sc00855.1.g00220.1.am.mkhc, Zpz_sc00083.1.g00060.1.am.mk, Zpz_sc00760.1.g00150.1.am.mk, Zpz_sc01218.1.g00240.1.am.mk, Zpz_sc00603.1.g00190.1.am.mk, Zpz_sc00258.1.g00100.1.sm.mkhc, Zpz_sc00041.1.g00070.1.sm.mk, Zpz_sc02785.1.g00060.1.sm.mkhc, Zpz_sc00161.1.g00550.1.am.mk, Zpz_sc00175.1.g00560.1.sm.mk, Zpz_sc01128.1.g00250.1.am.mk, Zpz_sc00419.1.g00290.1.sm.mk, Zpz_sc01779.1.g00150.1.sm.mkhc, Zpz_sc01854.1.g00050.1.sm.mk, Zpz_sc02291.1.g00030.1.sm.mkhc, Zpz_sc02781.1.g00030.1.sm.mk, Zpz_sc01846.1.g00180.1.sm.mkhc, Zpz_sc00076.1.g00010.1.sm.mk, Zpz_sc02420.1.g00080.1.am.mk,
Zpz_sc02345.1.g00050.1.sm.mkhc, Zpz_sc00063.1.g00210.1.am.mk, Zpz_sc05086.1.g00010.1.am.mk, Zpz_sc00425.1.g00150.1.am.mk, Zpz_sc00741.1.g00020.1.am.mk, Zpz_sc00812.1.g00030.1.am.mk, Zpz_sc01592.1.g00040.1.am.mk, Zpz_sc01144.1.g00010.1.sm.mkhc, Zpz_sc00284.1.g00250.1.sm.mkhc, Zpz_sc00114.1.g00040.1.sm.mk, Zpz_sc00950.1.g00110.1.am.mk, Zpz_sc02213.1.g00020.1.sm.mkhc, Zpz_sc00119.1.g00380.1.am.mk, Zpz_sc00175.1.g00550.1.am.mk, Zpz_sc00878.1.g00140.1.es.mkhc, Zpz_sc03513.1.g00040.1.am.mk, Zpz_sc00568.1.g00210.1.am.mk, Zpz_sc01112.1.g00010.1.am.mk, Zpz_sc00307.1.g00170.1.am.mk, Zpz_sc03580.1.g00080.1.sm.mkhc, Zpz_sc04777.1.g00020.1.am.mk, Zpz_sc01627.1.g00030.1.sm.mkhc, Zpz_sc01725.1.g00150.1.am.mk, Zpz_sc00186.1.g00070.1.am.mk, Zpz_sc02138.1.g00050.1.am.mk,
Zpz_sc00475.1.g00290.1.am.mk, Zpz_sc01866.1.g00050.1.am.mk, Zpz_sc01112.1.g00020.1.sm.mk, Zpz_sc00019.1.g00290.1.am.mk, Zpz_sc01478.1.g00150.1.sm.mk, Zpz_sc02438.1.g00060.1.am.mk, Zpz_sc00857.1.g00120.1.am.mk, Zpz_sc00020.1.g00220.1.sm.mk, Zpz_sc01278.1.g00170.1.sm.mk, Zpz_sc02137.1.g00020.1.am.mk, Zpz_sc01781.1.g00050.1.am.mkhc, Zpz_sc04157.1.g00030.1.am.mkhc, Zpz_sc00514.1.g00180.1.am.mk, Zpz_sc00510.1.g00080.1.sm.mk, Zpz_sc03688.1.g00020.1.am.mk, Zpz_sc03138.1.g00020.1.sm.mk, Zpz_sc01466.1.g00130.1.am.mk, Zpz_sc03328.1.g00030.1.am.mk, Zpz_sc01128.1.g00280.1.am.mkhc, Zpz_sc01640.1.g00050.1.am.mk, Zpz_sc00223.1.g00190.1.am.mkhc, Zpz_sc00180.1.g00430.1.am.mkhc

Targets with a motif in a conserved element (201):
Zpz_sc01008.1.g00080.1.sm.mkhc, Zpz_sc01161.1.g00180.1.am.mk, Zpz_sc00187.1.g00510.1.am.mk, Zpz_sc00141.1.g00260.1.am.mk, Zpz_sc00052.1.g00190.1.sm.mkhc, Zpz_sc01682.1.g00120.1.am.mk, Zpz_sc02161.1.g00090.1.am.mk, Zpz_sc01335.1.g00020.1.sm.mkhc, Zpz_sc00684.1.g00240.1.am.mk, Zpz_sc03228.1.g00060.1.sm.mkhc, Zpz_sc00186.1.g00280.1.am.mk, Zpz_sc04305.1.g00030.1.sm.mk, Zpz_sc00001.1.g02590.1.sm.mkhc, Zpz_sc01425.1.g00160.1.sm.mkhc, Zpz_sc00027.1.g00290.1.sm.mk, Zpz_sc01815.1.g00050.1.sm.mk, Zpz_sc03962.1.g00020.1.es.mkhc, Zpz_sc00307.1.g00100.1.sm.mkhc, Zpz_sc00834.1.g00080.1.sm.mk, Zpz_sc02276.1.g00020.1.sm.mk, Zpz_sc01610.1.g00240.1.am.mkhc, Zpz_sc00361.1.g00010.1.sm.mk, Zpz_sc02001.1.g00050.1.am.mk, Zpz_sc00275.1.g00350.1.sm.mkhc, Zpz_sc00313.1.g00250.1.sm.mkhc,
Zpz_sc02724.1.g00080.1.sm.mk, Zpz_sc01109.1.g00060.1.es.mkhc, Zpz_sc01090.1.g00090.1.am.mkhc, Zpz_sc00568.1.g00140.1.sm.mk, Zpz_sc00004.1.g00590.1.am.mk, Zpz_sc02161.1.g00080.1.sm.mk, Zpz_sc03140.1.g00010.1.sm.mk, Zpz_sc04877.1.g00040.1.am.mk, Zpz_sc03042.1.g00010.1.am.mk, Zpz_sc01003.1.g00080.1.sm.mkhc, Zpz_sc00050.1.g00960.1.am.mk, Zpz_sc03798.1.g00050.1.am.mk, Zpz_sc00223.1.g00570.1.am.mkhc, Zpz_sc00486.1.g00270.1.sm.mkhc, Zpz_sc01231.1.g00060.1.sm.mk, Zpz_sc00595.1.g00090.1.sm.mkhc, Zpz_sc00003.1.g01090.1.am.mk, Zpz_sc00483.1.g00440.1.am.mk, Zpz_sc00060.1.g00740.1.es.mkhc, Zpz_sc01215.1.g00050.1.sm.mk, Zpz_sc00219.1.g00070.1.am.mk, Zpz_sc04305.1.g00010.1.am.mk, Zpz_sc00522.1.g00270.1.sm.mk, Zpz_sc00436.1.g00020.1.sm.mk, Zpz_sc00241.1.g00070.1.sm.mk,
Zpz_sc04708.1.g00010.1.am.mk, Zpz_sc02514.1.g00020.1.am.mk, Zpz_sc00124.1.g00590.1.sm.mkhc, Zpz_sc00590.1.g00120.1.am.mk, Zpz_sc00017.1.g01230.1.am.mk, Zpz_sc03188.1.g00020.1.sm.mkhc, Zpz_sc00339.1.g00250.1.sm.mkhc, Zpz_sc01185.1.g00130.1.am.mk, Zpz_sc04069.1.g00040.1.sm.mkhc, Zpz_sc02765.1.g00010.1.sm.mk, Zpz_sc03632.1.g00010.1.sm.mkhc, Zpz_sc00914.1.g00080.1.sm.mkhc, Zpz_sc01784.1.g00150.1.am.mk, Zpz_sc02633.1.g00080.1.am.mk, Zpz_sc00882.1.g00070.1.am.mk, Zpz_sc01236.1.g00140.1.sm.mkhc, Zpz_sc00139.1.g00090.1.am.mk, Zpz_sc00281.1.g00530.1.am.mk, Zpz_sc03103.1.g00030.1.am.mkhc, Zpz_sc02167.1.g00010.1.am.mk, Zpz_sc03259.1.g00020.1.sm.mkhc, Zpz_sc02231.1.g00110.1.am.mk, Zpz_sc02035.1.g00070.1.am.mkhc, Zpz_sc02200.1.g00020.1.sm.mkhc, Zpz_sc02232.1.g00110.1.sm.mk,
Zpz_sc00007.1.g00230.1.am.mk, Zpz_sc04622.1.g00010.1.am.mk, Zpz_sc01425.1.g00170.1.am.mk, Zpz_sc01401.1.g00220.1.sm.mk, Zpz_sc01683.1.g00080.1.sm.mkhc, Zpz_sc00020.1.g00990.1.am.mk, Zpz_sc02856.1.g00040.1.sm.mkhc, Zpz_sc00835.1.g00050.1.sm.mkhc, Zpz_sc01335.1.g00010.1.am.mk, Zpz_sc02956.1.g00040.1.am.mk, Zpz_sc03660.1.g00010.1.sm.mkhc, Zpz_sc00031.1.g00420.1.am.mk, Zpz_sc00045.1.g00520.1.sm.mkhc, Zpz_sc01761.1.g00050.1.sm.mkhc, Zpz_sc01886.1.g00050.1.am.mk, Zpz_sc01624.1.g00080.1.sm.mkhc, Zpz_sc00761.1.g00180.1.am.mk, Zpz_sc00636.1.g00010.1.sm.mkhc, Zpz_sc04080.1.g00030.1.sm.mk, Zpz_sc00868.1.g00050.1.am.mk, Zpz_sc02716.1.g00100.1.am.mk, Zpz_sc02256.1.g00100.1.sm.mkhc, Zpz_sc00062.1.g00630.1.am.mk, Zpz_sc00389.1.g00260.1.am.mkhc, Zpz_sc00348.1.g00130.1.am.mk,
Zpz_sc04033.1.g00050.1.am.mk, Zpz_sc00159.1.g00110.1.sm.mk, Zpz_sc00531.1.g00190.1.sm.mk, Zpz_sc02677.1.g00030.1.am.mkhc, Zpz_sc00789.1.g00060.1.sm.mk, Zpz_sc02229.1.g00030.1.sm.mk, Zpz_sc01201.1.g00110.1.am.mk, Zpz_sc00764.1.g00280.1.am.mk, Zpz_sc03682.1.g00050.1.am.mkhc, Zpz_sc00020.1.g00360.1.sm.mkhc, Zpz_sc01886.1.g00060.1.sm.mkhc, Zpz_sc00282.1.g00340.1.sm.mkhc, Zpz_sc00286.1.g00200.1.sm.mk, Zpz_sc04650.1.g00020.1.am.mk, Zpz_sc00700.1.g00210.1.am.mk, Zpz_sc00050.1.g00130.1.am.mk, Zpz_sc00346.1.g00550.1.sm.mk, Zpz_sc00682.1.g00150.1.am.mk, Zpz_sc02118.1.g00080.1.sm.mk, Zpz_sc00275.1.g00450.1.sm.mkhc, Zpz_sc00239.1.g00160.1.am.mk, Zpz_sc03590.1.g00060.1.sm.mkhc, Zpz_sc00419.1.g00350.1.sm.mkhc, Zpz_sc03096.1.g00020.1.am.mk, Zpz_sc00036.1.g00970.1.am.mk,
Zpz_sc01254.1.g00070.1.sm.mkhc, Zpz_sc00004.1.g00960.1.am.mk, Zpz_sc00022.1.g00060.1.sm.mk, Zpz_sc02106.1.g00040.1.am.mk, Zpz_sc00498.1.g00020.1.am.mk, Zpz_sc00278.1.g00330.1.am.mk, Zpz_sc01185.1.g00120.1.am.mk, Zpz_sc02983.1.g00080.1.sm.mkhc, Zpz_sc00563.1.g00090.1.am.mk, Zpz_sc03048.1.g00070.1.sm.mkhc, Zpz_sc01251.1.g00090.1.am.mk, Zpz_sc00013.1.g01100.1.sm.mk, Zpz_sc01385.1.g00150.1.sm.mkhc, Zpz_sc00483.1.g00430.1.am.mkhc, Zpz_sc02231.1.g00120.1.am.mk, Zpz_sc00569.1.g00330.1.am.mk, Zpz_sc00387.1.g00060.1.am.mk, Zpz_sc00807.1.g00020.1.am.mk, Zpz_sc01020.1.g00120.1.am.mk, Zpz_sc03505.1.g00010.1.am.mk, Zpz_sc00237.1.g00540.1.am.mk, Zpz_sc00002.1.g00720.1.am.mkhc, Zpz_sc02824.1.g00040.1.sm.mkhc, Zpz_sc00013.1.g01300.1.sm.mk, Zpz_sc00014.1.g00140.1.am.mk,
Zpz_sc01657.1.g00170.1.sm.mkhc, Zpz_sc01248.1.g00140.1.sm.mk, Zpz_sc03529.1.g00030.1.sm.mk, Zpz_sc00520.1.g00140.1.sm.mk, Zpz_sc00286.1.g00190.1.sm.mkhc, Zpz_sc02168.1.g00020.1.am.mk, Zpz_sc01390.1.g00020.1.sm.mkhc, Zpz_sc01387.1.g00010.1.am.mk, Zpz_sc02735.1.g00060.1.am.mk, Zpz_sc00820.1.g00190.1.sm.mk, Zpz_sc01140.1.g00010.1.am.mk, Zpz_sc01264.1.g00150.1.sm.mk, Zpz_sc01026.1.g00210.1.sm.mkhc, Zpz_sc00928.1.g00070.1.sm.mkhc, Zpz_sc00155.1.g00240.1.sm.mk, Zpz_sc02057.1.g00100.1.sm.mkhc, Zpz_sc02207.1.g00010.1.sm.mk, Zpz_sc00998.1.g00150.1.am.mk, Zpz_sc03820.1.g00020.1.es.mkhc, Zpz_sc02681.1.g00040.1.am.mk, Zpz_sc00008.1.g00110.1.am.mk, Zpz_sc00406.1.g00350.1.sm.mkhc, Zpz_sc02649.1.g00060.1.am.mkhc, Zpz_sc00266.1.g00290.1.am.mk, Zpz_sc00036.1.g00760.1.am.mk,
Zpz_sc02504.1.g00010.1.am.mkhc, Zpz_sc00309.1.g00070.1.sm.mk, Zpz_sc03893.1.g00040.1.sm.mkhc, Zpz_sc00766.1.g00040.1.am.mk, Zpz_sc04295.1.g00040.1.am.mk, Zpz_sc00039.1.g00110.1.sm.mkhc, Zpz_sc02656.1.g00090.1.am.mk, Zpz_sc04829.1.g00020.1.sm.mkhc, Zpz_sc00486.1.g00180.1.am.mk, Zpz_sc00022.1.g00630.1.sm.mkhc, Zpz_sc00360.1.g00210.1.am.mk, Zpz_sc02471.1.g00070.1.am.mk, Zpz_sc01946.1.g00090.1.sm.mkhc, Zpz_sc03599.1.g00010.1.am.mk, Zpz_sc00024.1.g00630.1.am.mk, Zpz_sc02250.1.g00060.1.am.mk, Zpz_sc03202.1.g00070.1.am.mk, Zpz_sc03193.1.g00040.1.sm.mk, Zpz_sc03361.1.g00030.1.es.mkhc, Zpz_sc00775.1.g00240.1.es.mkhc, Zpz_sc01655.1.g00030.1.sm.mkhc, Zpz_sc00214.1.g00080.1.am.mk, Zpz_sc00346.1.g00310.1.am.mkhc, Zpz_sc00529.1.g00130.1.sm.mkhc, Zpz_sc00109.1.g00130.1.am.mkhc,
Zpz_sc03840.1.g00020.1.am.mk

Regulon: Zpz_sc00914.1.g00020.1.am.mk targets
